1-deoxy-D-xylulose 5-phosphate biosynthesis in Aliigemmobacter aestuarii

Class: Metabolic intermediate biosynthesis. Proteins placed by automatic annotation (unreviewed entries).

Sub-pathway: 1-deoxy-D-xylulose 5-phosphate from D-glyceraldehyde 3-phosphate and pyruvate
Step 1 of 1: 1-deoxy-D-xylulose-5-phosphate synthase (EC 2.2.1.7). Genes: dxs (E7811_06565, A0A4S3MS21), dxs (E7811_07725, A0A4S3MSL9)
  D-glyceraldehyde 3-phosphate + pyruvate + H(+) = 1-deoxy-D-xylulose 5-phosphate + CO2 [RHEA:12605]
